Organism: Streptomyces hundungensis. Proteins placed by automatic annotation (unreviewed entries).

Sub-pathway: FMN from riboflavin (ATP route)
Step 1 of 1: riboflavin kinase (EC 2.7.1.26); FAD synthase (EC 2.7.7.2). Genes: ribF (DWB77_02197, A0A387HCT0)
  riboflavin + ATP = FMN + ADP + H(+) [RHEA:14357]
  FMN + ATP + H(+) = FAD + diphosphate [RHEA:17237]

Pathway: FMN biosynthesis (cofactor biosynthesis) in Streptomyces hundungensis.
